Thiamine metabolism - Prevotella histicola
KEGG pathway phis00730
Organism: Prevotella histicola (Prokaryotes > Bacteria > Bacteroidota > Prevotella)
Derived from the reference map by orthology, which does not show that the pathway is active here.
Only part of this genome's gene assignments is listed here.
Class: Metabolism > Metabolism of cofactors and vitamins

[Reactions]
  4-Amino-2-methyl-5-(phosphooxymethyl)pyrimidine => 4-Amino-5-hydroxymethyl-2-methylpyrimidine diphosphate. ATP + 4-Amino-2-methyl-5-(phosphooxymethyl)pyrimidine <=> ADP + 4-Amino-5-hydroxymethyl-2-methylpyrimidine diphosphate (R04509, EC 2.7.4.7). Catalysed by hydroxymethylpyrimidine/phosphomethylpyrimidine kinase: J5A62_00940.
  Thiamin monophosphate => Thiamin diphosphate. ATP + Thiamin monophosphate <=> ADP + Thiamin diphosphate (R00617, EC 2.7.4.16). Catalysed by thiamine-monophosphate kinase: J5A62_03350.
  Thiamin monophosphate => Thiamine. Thiamin monophosphate + H2O <=> Thiamine + Orthophosphate (R02135, EC 3.1.3.100). Catalysed by ribosome biogenesis GTPase / thiamine phosphate phosphatase: rsgA (J5A62_02015).
  Thiamine => Thiamin diphosphate. ATP + Thiamine <=> AMP + Thiamin diphosphate (R00619, EC 2.7.6.2). Catalysed by thiamine pyrophosphokinase: J5A62_05820.
  4-Amino-5-hydroxymethyl-2-methylpyrimidine => 4-Amino-2-methyl-5-(phosphooxymethyl)pyrimidine. ATP + 4-Amino-5-hydroxymethyl-2-methylpyrimidine <=> ADP + 4-Amino-2-methyl-5-(phosphooxymethyl)pyrimidine (R03471, EC 2.7.1.49). Catalysed by hydroxymethylpyrimidine/phosphomethylpyrimidine kinase: J5A62_00940.
  Thiamin diphosphate => Thiamin monophosphate. Thiamin diphosphate + H2O <=> Thiamin monophosphate + Orthophosphate (R00615, EC 3.6.1.-). Catalysed by ribosome biogenesis GTPase / thiamine phosphate phosphatase: rsgA.
  Thiamin diphosphate => Thiamin triphosphate. Thiamin diphosphate + ADP <=> Thiamin triphosphate + AMP (R11319, EC 2.7.4.3). Catalysed by adenylate kinase: J5A62_06440.
  D-Glyceraldehyde 3-phosphate + Pyruvate => 1-Deoxy-D-xylulose 5-phosphate. Pyruvate + D-Glyceraldehyde 3-phosphate <=> 1-Deoxy-D-xylulose 5-phosphate + CO2 (R05636, EC 2.2.1.7). Catalysed by 1-deoxy-D-xylulose-5-phosphate synthase: J5A62_01500, J5A62_01735.
